# Cytoskeleton organisation > microtubular network > microtubule Tubulin heterodimer formation > Augmin gamma-Tubulin Ring Complex recruiting complex > component AUG1

Organism: Petunia axillaris
Source: MapMan bin assignment (PLAZA 5.0)

Genes assigned to this bin (3):
- Peaxi162Scf00620g00012
- Peaxi162Scf01233g00007
- Peaxi162Scf01378g00115

Identifier: 20.1.2.2.1
Parent bin: Cytoskeleton organisation > microtubular network > microtubule Tubulin heterodimer formation > Augmin gamma-Tubulin Ring Complex recruiting complex
